# Multi-process regulation > SnRK1-kinase regulatory system > SnRK1-activating protein kinase (GRIK)

Organism: Glycine max
Source: MapMan bin assignment (PLAZA 5.0)

Genes assigned to this bin (4):
LOC100776013, LOC100789178, LOC100807940, LOC100816625

Identifier: 27.3.2
Parent bin: Multi-process regulation > SnRK1-kinase regulatory system
